# Cell wall organisation > cutin and suberin > export > cuticular lipid exporter (PEC1)

Organism: Malus domestica
Source: MapMan bin assignment (PLAZA 5.0)

Genes assigned to this bin (2):
- MD02G1040300
- MD15G1145300

Identifier: 21.9.4.3
Parent bin: Cell wall organisation > cutin and suberin > export
